Organism: Kumtagia ephedrae. Proteins placed by automatic annotation (unreviewed entries).

Member: tRNA-guanosine(34) preQ1 transglycosylase (EC 2.4.2.29). Genes: tgt (C7I84_05665, A0A2P7SPN3)
  7-aminomethyl-7-carbaguanine + guanosine(34) in tRNA = 7-aminomethyl-7-carbaguanosine(34) in tRNA + guanine [RHEA:24104]
Member: S-adenosylmethionine:tRNA ribosyltransferase-isomerase (EC 2.4.99.17). Genes: queA (C7I84_05670, A0A2P7SPK8)
  7-aminomethyl-7-carbaguanosine(34) in tRNA + S-adenosyl-L-methionine = epoxyqueuosine(34) in tRNA + adenine + L-methionine + 2 H(+) [RHEA:32155]
Member: epoxyqueuosine reductase (EC 1.17.99.6). Genes: queG (C7I84_29020, A0A2P7RIC1)
  epoxyqueuosine(34) in tRNA + AH2 = queuosine(34) in tRNA + A + H2O [RHEA:32159]

Pathway: tRNA-queuosine biosynthesis (trna modification) in Kumtagia ephedrae.
